AMP biosynthesis via de novo pathway in Achromobacter anxifer

Class: Purine metabolism. Proteins placed by automatic annotation (unreviewed entries).

Sub-pathway: AMP from IMP
Step 1 of 2: adenylosuccinate synthase (EC 6.3.4.4). Genes: purA (LMG26858_02547, A0A6S7DYN7)
  IMP + L-aspartate + GTP = N(6)-(1,2-dicarboxyethyl)-AMP + GDP + phosphate + 2 H(+) [RHEA:15753]
Step 2 of 2: adenylosuccinate lyase (EC 4.3.2.2). Genes: purB_2 (LMG26858_03472, A0A6S7DAX8)
  (2S)-2-[5-amino-1-(5-phospho-beta-D-ribosyl)imidazole-4-carboxamido]succinate = 5-amino-1-(5-phospho-beta-D-ribosyl)imidazole-4-carboxamide + fumarate [RHEA:23920]
  N(6)-(1,2-dicarboxyethyl)-AMP = fumarate + AMP [RHEA:16853]

Not placed at a step:
Other members. Genes: purB_1 (LMG26858_01171, A0A6S7CAL7)
